Organism: Salmo trutta. Proteins placed by automatic annotation (unreviewed entries).

Member: sulfite oxidase (EC 1.8.3.1). Genes: SUOX (A0A673ZJG2)
  sulfite + O2 + H2O = sulfate + H2O2 [RHEA:24600]

Pathway: sulfur metabolism (energy metabolism) in Salmo trutta.
